Organism: Aerococcus sanguinicola. Proteins placed by automatic annotation (unreviewed entries).

Sub-pathway: UMP from uracil
Step 1 of 1: uracil phosphoribosyltransferase (EC 2.4.2.9). Genes: upp (AWM72_00310, A0A0X8F9L8)
  UMP + diphosphate = 5-phospho-alpha-D-ribose 1-diphosphate + uracil [RHEA:13017]

Sub-pathway: UMP from uridine
Step 1 of 1: uridine/cytidine kinase (EC 2.7.1.48). Genes: udk (AWM72_00730, A0A0X8FA24)
  uridine + ATP = UMP + ADP + H(+) [RHEA:16825]
  cytidine + ATP = CMP + ADP + H(+) [RHEA:24674]

Pathway: UMP biosynthesis via salvage pathway (pyrimidine metabolism) in Aerococcus sanguinicola.
